A KEGG organism pathway
Organism: Martelella lutilitoris (Prokaryotes > Bacteria > Alphaproteobacteria > Martelella)
The steps and any description are KEGG's general ones. This genome's genes are matched to them by orthology.

Genes:
* JET14_03730: glycosyltransferase [K19290; EC 2.4.1.33]
* JET14_03735: hypothetical protein [K19291; EC 2.4.1.33]
* JET14_03755: hypothetical protein [K19295]
* cysE (JET14_12600): serine O-acetyltransferase [K00640; EC 2.3.1.30]
* JET14_03480: polysaccharide pyruvyl transferase family protein [K13665]

This pathway is Exopolysaccharide biosynthesis - Martelella lutilitoris.
KEGG pathway mlut00543
Class: Metabolism > Glycan biosynthesis and metabolism
